EMBL GEMs Rhodococcus triatomae DSM 44892: Polyprenyl Metabolism
Organism: Rhodococcus triatomae DSM 44892
4 reactions and 1 gene.
The model file names no subsystems; reactions are grouped by the subsystem or pathway that their identifiers have in BiGG, VMH, KEGG or MetaCyc, so a group may be only a fragment of its pathway.

- Farnesyl diphosphate + 7 Isopentenyl diphosphate -> 7 Diphosphate + (E,E,E,E,E,E,E,Z,Z) Decaprenyl diphosphate in the cytosol. DCPDPS, no gene assigned.
- Isopentenyl diphosphate + (E,E,E,E,E,E,E,Z,Z) Decaprenyl diphosphate -> Diphosphate + Undecaprenyl diphosphate in the cytosol. UDPDPS2, encoded by WP_072737821.1.
- Farnesyl diphosphate + 7 Isopentenyl diphosphate -> 7 Diphosphate + All trans Decaprenyl diphosphate in the cytosol. Decaprenyl synthase (EC 2.5.1.91), no gene assigned.
- Isopentenyl diphosphate + All trans Decaprenyl diphosphate -> Diphosphate + Undecaprenyl diphosphate in the cytosol. Undecaprenyl-diphosphate synthase, encoded by WP_072737821.1.